Organism: Frigidibacter albus. Proteins placed by automatic annotation (unreviewed entries).

Other members. Genes: GS660_03750 (A0A6L8VF50), GS660_19125 (A0A6L8VLF4)

Pathway: osmoregulated periplasmic glucan (OPG) biosynthesis (glycan metabolism) in Frigidibacter albus.
